Organism: Candidatus Promineifilum breve Cfx-K, genome GCF_900066015.1 (Chloroflexota); 18 of 23 orthologous groups of one pathway present.

- AroGA, 3-deoxy-D-arabino-heptulosonate 7-phosphate (DAHP) synthase (COG2876; EC 2.5.1.54): CFX0092_RS01000 (WP_095044768.1, 340 aa), CFX0092_RS02105 (WP_095041946.1, 276 aa)
- AroB, 3-dehydroquinate synthetase (COG0337; EC 4.2.3.4): CFX0092_RS09315 (WP_095043264.1, 542 aa)
- AroQ, 3-dehydroquinate dehydratase (COG0757; EC 4.2.1.10): CFX0092_RS09320 (WP_095043265.1, 144 aa)
- AroE, Shikimate 5-dehydrogenase (COG0169; EC 1.1.1.25): CFX0092_RS13010 (WP_095043953.1, 284 aa)
- AroK, Shikimate kinase (COG0703; EC 2.7.1.71): CFX0092_RS09315 (WP_095043264.1, 542 aa)
- AroA, 5-enolpyruvylshikimate-3-phosphate synthase (COG0128; EC 2.5.1.19): CFX0092_RS04535 (WP_095042385.1, 447 aa)
- AroC, Chorismate synthase (COG0082; EC 4.2.3.5): CFX0092_RS19700 (WP_095045374.1, 414 aa)
- AroH, Chorismate mutase AroH (COG4401; EC 5.4.99.5): CFX0092_RS00995 (WP_197699832.1, 158 aa)
- PheA2, Prephenate dehydratase (COG0077; EC 4.2.1.51): CFX0092_RS09770 (WP_095043346.1, 291 aa)
- TyrA, Prephenate dehydrogenase (COG0287; EC 1.3.1.12): CFX0092_RS10585 (WP_095043500.1, 310 aa), CFX0092_RS16150 (WP_095044535.1, 329 aa)
- TrpE, Anthranilate/para-aminobenzoate synthases component I (COG0147): CFX0092_RS09200 (WP_197699731.1, 532 aa), CFX0092_RS14590 (WP_095044244.1, 584 aa)
- PabA, Anthranilate/para-aminobenzoate synthase component II (glutamine amidotransferase) (COG0512): CFX0092_RS09215 (WP_095043246.1, 186 aa)
- TrpD, Anthranilate phosphoribosyltransferase glycosyltransferase domain (COG0547; EC 2.4.2.18): CFX0092_RS08105 (WP_095043039.1, 343 aa)
- TrpF, Phosphoribosylanthranilate isomerase (COG0135; EC 5.3.1.24): CFX0092_RS02115 (WP_197699847.1, 232 aa)
- TrpC, Indole-3-glycerol phosphate synthase (COG0134; EC 4.1.1.48): CFX0092_RS08115 (WP_095043041.1, 270 aa)
- TrpA, Tryptophan synthase alpha chain (COG0159; EC 4.2.1.20): CFX0092_RS14560 (WP_095044238.1, 274 aa)
- TrpB, Tryptophan synthase beta chain (COG0133; EC 4.2.1.20): CFX0092_RS17200 (WP_095044730.1, 405 aa)
- TrpB2, Predicted alternative tryptophan synthase beta-subunit (paralog of TrpB) (COG1350; EC 4.2.1.20): CFX0092_RS09195 (WP_095043243.1, 454 aa)
Not found in this genome: AroG1 (COG0722), AroG2 (COG3200), AroD (COG0710), AroK2 (COG1685), PheA (COG1605)

Pathway or system: Aromatic amino acid biosynthesis.
